DTTP biosynthesis in Candidatus Azobacteroides pseudotrichonymphae genomovar. CFP2

Class: Pyrimidine metabolism. Proteins placed by automatic annotation (unreviewed entries).

Member: thymidylate synthase (EC 2.1.1.45). Genes: thyA (CFPG_510, B6YRF1)
  dUMP + (6R)-5,10-methylene-5,6,7,8-tetrahydrofolate = 7,8-dihydrofolate + dTMP [RHEA:12104]
